Photosynthesis > photophosphorylation > chlororespiration > NADH dehydrogenase-like (NDH) complex > electron donor-binding subcomplex E > component NdhT
Helianthus annuus, MapMan bin assignment (PLAZA 5.0)

Identifier: 1.1.8.1.5.2
Parent bin: Photosynthesis > photophosphorylation > chlororespiration > NADH dehydrogenase-like (NDH) complex > electron donor-binding subcomplex E

Genes assigned to this bin (1):
- HanXRQChr13g0400541
